A KEGG organism pathway
Organism: Erwinia billingiae (Prokaryotes > Bacteria > Enterobacteria > Erwinia)
Genes are placed on KEGG's reference pathway by orthology. The organism may not use every step.

[Reactions]
alpha-Aminopropiononitrile => Alanine. alpha-Aminopropiononitrile + 2 H2O <=> Alanine + Ammonia (R03542, EC 3.5.5.1). Catalysed by nitrilase: EbC_pEb17201250.
gamma-Amino-gamma-cyanobutanoate => Glutamate. gamma-Amino-gamma-cyanobutanoate + 2 H2O <=> Glutamate + Ammonia (R01887, EC 3.5.5.1). Catalysed by nitrilase: EbC_pEb17201250.
L-Asparagine => L-Aspartate. L-Asparagine + H2O <=> L-Aspartate + Ammonia (R00485, EC 3.5.1.1). Catalysed by L-asparaginase: ansA (EbC_24170); L-asparaginase / beta-aspartyl-peptidase: EbC_14450.
3-Cyano-L-alanine => gamma-Glutamyl-beta-cyanoalanine. 3-Cyano-L-alanine + L-Glutamate <=> gamma-Glutamyl-beta-cyanoalanine + H2O (R03970, EC 2.3.2.2). Catalysed by gamma-glutamyltranspeptidase / glutathione hydrolase: ggt (EbC_42340), EbC_45190.
3-Aminopropiononitrile => gamma-Glutamyl-beta-aminopropiononitrile. 3-Aminopropiononitrile + L-Glutamate <=> gamma-Glutamyl-beta-aminopropiononitrile + H2O (R03971, EC 2.3.2.2). Catalysed by gamma-glutamyltranspeptidase / glutathione hydrolase: ggt, EbC_45190.
Dhurrin => (S)-4-Hydroxymandelonitrile. Dhurrin + H2O <=> (S)-4-Hydroxymandelonitrile + beta-D-Glucose (R10035, EC 3.2.1.21). Catalysed by beta-glucosidase: bglX (EbC_13760), EbC_38390.
Glycine <=> L-Serine. 5,10-Methylenetetrahydrofolate + Glycine + H2O <=> Tetrahydrofolate + L-Serine (R00945, EC 2.1.2.1). Catalysed by glycine hydroxymethyltransferase: glyA (EbC_33940).
Prunasin => Mandelonitrile. Prunasin + H2O <=> Mandelonitrile + D-Glucose (R02558, EC 3.2.1.21). Catalysed by beta-glucosidase: bglX, EbC_38390.
Amygdalin => Prunasin. Prunasin + D-Glucose <=> Amygdalin + H2O (R02985, EC 3.2.1.21). Catalysed by beta-glucosidase: bglX, EbC_38390.
Lotaustralin => (2R)-2-Hydroxy-2-methylbutanenitrile. Lotaustralin + H2O <=> (2R)-2-Hydroxy-2-methylbutanenitrile + beta-D-Glucose (R10039, EC 3.2.1.21). Catalysed by beta-glucosidase: bglX, EbC_38390.
Linamarin => Acetone cyanohydrin. Linamarin + H2O <=> Acetone cyanohydrin + beta-D-Glucose (R10040, EC 3.2.1.21). Catalysed by beta-glucosidase: bglX, EbC_38390.

Name of this pathway: Cyanoamino acid metabolism - Erwinia billingiae
KEGG pathway ebi00460
Class: Metabolism > Metabolism of other amino acids
